Transferases: transferring one-carbon groups (EC 2.1) in the metabolic network seed_Opt71421_1 of Haemophilus influenzae (strain ATCC 51907 / DSM 11121 / KW20 / Rd)

- Carbamoyl-phosphate:L-ornithine carbamoyltransferase (rxn01019): carbamoyl phosphate + L-ornithine => H(+) + L-citrulline + phosphate [cytoplasm]. Genes: peg.565. EC 2.1.3.3
- Methyltransferase (rxn11944): S-adenosyl-L-homocysteine + H(+) + 5-methyltetrahydropteroyltri-L-glutamate <=> tetrahydropteroyltri-L-glutamate + S-adenosyl-L-methionine [cytoplasm]. Genes: peg.1615. EC 2.1.1.-
- 5-Methyltetrahydrofolate:L-homocysteine S-methyltransferase (rxn00693): (6S)-5,6,7,8-tetrahydrofolate + L-methionine <=> (6S)-5-methyl-5,6,7,8-tetrahydrofolate + L-homocysteine [cytoplasm]. EC 2.1.1.13
- 5-Methyltetrahydropteroyltri-L-glutamate:L-homocysteine S-methyltransferase (rxn03052): tetrahydropteroyltri-L-glutamate + L-methionine <=> L-homocysteine + 5-methyltetrahydropteroyltri-L-glutamate [cytoplasm]. Genes: peg.1615. EC 2.1.1.14
- R06859 (rxn04674): S-adenosyl-L-methionine + demethylphylloquinone => S-adenosyl-L-homocysteine + phylloquinone + H(+) [cytoplasm]. Genes: peg.94. EC 2.1.1.163
- 10-Formyltetrahydrofolate:5'-phosphoribosylglycinamide formyltransferase (rxn03004): N(2)-formyl-N(1)-(5-phospho-beta-D-ribosyl)glycinamide + (6S)-5,6,7,8-tetrahydrofolate + H(+) <=> N(1)-(5-phospho-beta-D-ribosyl)glycinamide + (6R)-10-formyltetrahydrofolate [cytoplasm]. Genes: peg.1360. EC 2.1.2.2
- 5,10-Methylenetetrahydrofolate:glycine hydroxymethyltransferase (rxn00692): (6S)-5,6,7,8-tetrahydrofolate + L-serine <=> (6R)-5,10-methylene-5,6,7,8-tetrahydrofolate + glycine + H2O [cytoplasm]. Genes: peg.856. EC 2.1.2.1
- 5,10-Methylenetetrahydrofolate:dUMP C-methyltransferase (rxn01520): (6R)-5,10-methylene-5,6,7,8-tetrahydrofolate + dUMP => dTMP + 7,8-dihydrofolate [cytoplasm]. Genes: peg.871. EC 2.1.1.45
- 10-Formyltetrahydrofolate:5'-phosphoribosyl-5-amino-4-imidazolecarboxamide formyltransferase (rxn03137): 5-amino-1-(5-phospho-beta-D-ribosyl)imidazole-4-carboxamide + (6R)-10-formyltetrahydrofolate <=> (6S)-5,6,7,8-tetrahydrofolate + 5-formamido-1-(5-phospho-D-ribosyl)imidazole-4-carboxamide [cytoplasm]. Genes: peg.854. EC 2.1.2.3
- UDP-L-rhamnose:flavonol-3-O-D-glucoside L-rhamnosyltransferase (rxn03397): S-adenosyl-L-methionine + 6-methoxy-2-all-trans-octaprenyl-1,4-benzoquinone => S-adenosyl-L-homocysteine + 2-methoxy-5-methyl-6-all-trans-octaprenyl-1,4-benzoquinone + H(+) [cytoplasm]. Genes: peg.94. EC 2.1.1.163, 2.1.1.201
